One subsystem of EMBL GEMs Smaragdicoccus niigatensis DSM 44881 NBRC 103563, a genome-scale metabolic model of Smaragdicoccus niigatensis DSM 44881 NBRC 103563: 4 reactions and 4 genes.
The model file names no subsystems; reactions are grouped by the subsystem or pathway that their identifiers have in BiGG, VMH, KEGG or MetaCyc, so a group may be only a fragment of its pathway.

- Reduced FMN + O2 + Taurine => Aminoacetaldehyde + FMN + H+ + H2O + Sulfite in the cytosol. FMNH2 dependent monooxygenase, encoded by WP_018162799.1.
- Aminoacetaldehyde + H2O + NAD+ => Glycine + 2 H+ + NADH in the cytosol. Aminoacetaldehyde oxidation, encoded by WP_018159963.1.
- H2O + Bimane conjugated mycothiol (mtb) => 1D-myo-inositol 2-deoxy-D-glucopyranoside + Acetyl-cystine-bimane in the cytosol. MSHAMID, encoded by WP_018158866.1.
- Acetyl-CoA + Cys-1D-myo-inositol 2-deoxy-D-glucopyranoside => CoA + Mycothiol (reduced) in the cytosol. Mycothiol synthase, encoded by WP_018160358.1.

Subsystem: Sulfur metabolism